Alanine, aspartate and glutamate metabolism - Romboutsia ilealis
KEGG pathway ril00250
Organism: Romboutsia ilealis (Prokaryotes > Bacteria > Clostridia > Romboutsia)
The steps and any description are KEGG's general ones. This genome's genes are matched to them by orthology.
Only part of this genome's gene assignments is listed here.
Class: Metabolism > Amino acid metabolism

## Reactions
L-Glutamate <=> Ammonia + 2-Oxoglutarate. L-Glutamate + NADP+ + H2O <=> 2-Oxoglutarate + Ammonia + NADPH + H+ (R00248, EC 1.4.1.13, 1.4.1.4). Catalysed by glutamate dehydrogenase (NADP+): CRIB_158; glutamate synthase (NADPH) small chain: CRIB_866.
L-Glutamine + 2-Oxoglutarate => L-Glutamate. 2 L-Glutamate + NADP+ <=> L-Glutamine + 2-Oxoglutarate + NADPH + H+ (R00114, EC 1.4.1.13). Catalysed by glutamate synthase (NADPH) small chain: CRIB_866.
L-Glutamine => Ammonia + L-Glutamate. L-Glutamine + H2O <=> L-Glutamate + Ammonia (R00256, EC 3.5.1.2, 6.3.5.5). Catalysed by glutaminase: CRIB_2211; carbamoyl-phosphate synthase large subunit: CRIB_2377; carbamoyl-phosphate synthase small subunit: CRIB_2378.
L-Glutamine => Carbamoyl phosphate. 2 ATP + L-Glutamine + HCO3- + H2O <=> 2 ADP + Orthophosphate + L-Glutamate + Carbamoyl phosphate (R00575, EC 6.3.5.5). Catalysed by carbamoyl-phosphate synthase large subunit: CRIB_2377; carbamoyl-phosphate synthase small subunit: CRIB_2378.
L-Glutamine => D-Glucosamine 6-phosphate. L-Glutamine + D-Fructose 6-phosphate <=> L-Glutamate + D-Glucosamine 6-phosphate (R00768, EC 2.6.1.16). Catalysed by glutamine---fructose-6-phosphate transaminase (isomerizing): CRIB_2346.
L-Glutamine => 5-Phosphoribosylamine. 5-Phosphoribosylamine + Diphosphate + L-Glutamate <=> L-Glutamine + 5-Phospho-alpha-D-ribose 1-diphosphate + H2O (R01072, EC 2.4.2.14). Catalysed by amidophosphoribosyltransferase: CRIB_2287.
L-Aspartate <=> Oxaloacetate. L-Aspartate + 2-Oxoglutarate <=> Oxaloacetate + L-Glutamate (R00355, EC 2.6.1.1). Catalysed by aspartate aminotransferase: CRIB_1782.
L-Aspartate => L-Asparagine. ATP + L-Aspartate + Ammonia <=> AMP + Diphosphate + L-Asparagine (R00483, EC 6.3.1.1). Catalysed by aspartate--ammonia ligase: CRIB_2042.
L-Asparagine => L-Aspartate. L-Asparagine + H2O <=> L-Aspartate + Ammonia (R00485, EC 3.5.1.1). Catalysed by L-asparaginase: CRIB_2145.
L-Aspartate <=> L-Asparagine. ATP + L-Aspartate + L-Glutamine + H2O <=> AMP + Diphosphate + L-Asparagine + L-Glutamate (R00578, EC 6.3.5.4). Catalysed by asparagine synthase (glutamine-hydrolysing): CRIB_1455.
L-Aspartate => N6-(1,2-Dicarboxyethyl)-AMP. GTP + IMP + L-Aspartate <=> GDP + Orthophosphate + N6-(1,2-Dicarboxyethyl)-AMP (R01135, EC 6.3.4.4). Catalysed by adenylosuccinate synthase: CRIB_2400.
N6-(1,2-Dicarboxyethyl)-AMP => Fumarate. N6-(1,2-Dicarboxyethyl)-AMP <=> Fumarate + AMP (R01083, EC 4.3.2.2). Catalysed by adenylosuccinate lyase: CRIB_1785.
L-Aspartate => N-Carbamoyl-L-aspartate. Carbamoyl phosphate + L-Aspartate <=> Orthophosphate + N-Carbamoyl-L-aspartate (R01397, EC 2.1.3.2). Catalysed by aspartate carbamoyltransferase catalytic subunit: CRIB_2317.
